Pathway: Phenazine biosynthesis - Streptomyces alboniger
KEGG pathway salw00405
Organism: Streptomyces alboniger (Prokaryotes > Bacteria > Actinomycetota > Streptomyces)
Projected from a reference pathway through KEGG orthologs, so not all of it need apply to this organism.
Class: Metabolism > Biosynthesis of other secondary metabolites

[Reactions]
Chorismate => 2-Amino-2-deoxyisochorismate. 2-Amino-2-deoxyisochorismate + L-Glutamate <=> Chorismate + L-Glutamine (R08956, EC 2.6.1.86). Catalysed by 2-amino-4-deoxychorismate synthase: CP975_09305.
5-Methylphenazine-1-carboxylate => Pyocyanine. 5-Methylphenazine-1-carboxylate + NADH + Oxygen <=> Pyocyanine + NAD+ + CO2 + H2O (R11346, EC 1.14.13.218). Catalysed by 5-methylphenazine-1-carboxylate 1-monooxygenase: CP975_12045.
Chorismate => Anthranilate. Chorismate + L-Glutamine <=> Anthranilate + Pyruvate + L-Glutamate (R00986, EC 4.1.3.27). Catalysed by anthranilate synthase component I: CP975_08905.
Phenazine-1-carboxylate => 1-Hydroxyphenazine. Phenazine-1-carboxylate + NADH + Oxygen + H+ <=> 1-Hydroxyphenazine + NAD+ + CO2 + H2O (R11578, EC 1.14.13.218). Catalysed by 5-methylphenazine-1-carboxylate 1-monooxygenase: CP975_12045.
